Protein translocation > chloroplast > thylakoid membrane Sec1 translocation system > component SecE1
Cenchrus purpureus, MapMan bin assignment (PLAZA 5.0)

Identifier: 23.1.5.3
Parent bin: Protein translocation > chloroplast > thylakoid membrane Sec1 translocation system

Genes assigned to this bin (1):
- GWHGAORA023505
